A KEGG organism pathway
Organism: Sulfidibacter corallicola (Prokaryotes > Bacteria > Acidobacteriota > Sulfidibacter)
Derived from the reference map by orthology, which does not show that the pathway is active here.

[Genes]
  alr (J3U87_12435): alanine racemase [K01798; EC 5.1.1.1, 6.3.2.10]
  J3U87_20880: UDP-N-acetylmuramoyl-tripeptide--D-alanyl-D-alanine ligase [K01929; EC 6.3.2.10]
  J3U87_20875: phospho-N-acetylmuramoyl-pentapeptide-transferase [K01000; EC 2.7.8.13]
  murG (J3U87_20860): undecaprenyldiphospho-muramoylpentapeptide beta-N-acetylglucosaminyltransferase [K02563; EC 2.4.1.227]

The pathway described above: Vancomycin resistance - Sulfidibacter corallicola
KEGG pathway scor01502
Class: Human Diseases > Drug resistance: antimicrobial
